L-lysine biosynthesis via AAA pathway in Sodiomyces alkalinus F11

Class: Amino-acid biosynthesis. Proteins placed by automatic annotation (unreviewed entries).

Sub-pathway: L-alpha-aminoadipate from 2-oxoglutarate
Step 1 of 5: homocitrate synthase (EC 2.3.3.14). Genes: SODALDRAFT_305668 (A0A3N2Q9Y3)
  acetyl-CoA + 2-oxoglutarate + H2O = (2R)-homocitrate + CoA + H(+) [RHEA:12929]
Step 3 of 5: homoaconitate hydratase (EC 4.2.1.36). Genes: SODALDRAFT_351557 (A0A3N2PRT5)
  (2R,3S)-homoisocitrate = cis-homoaconitate + H2O [RHEA:15485]

Sub-pathway: L-lysine from L-alpha-aminoadipate (fungal route)
Step 1 of 3: L-aminoadipate-semialdehyde dehydrogenase (EC 1.2.1.31); L-2-aminoadipate reductase (EC 1.2.1.95). Genes: SODALDRAFT_351986 (A0A3N2PQD2)
  (S)-2-amino-6-oxohexanoate + NADP(+) + H2O = L-2-aminoadipate + NADPH + 2 H(+) [RHEA:12304]
  (S)-2-amino-6-oxohexanoate + AMP + diphosphate + NADP(+) = L-2-aminoadipate + NADPH + ATP + H(+) [RHEA:46936]
  (S)-2-amino-6-oxohexanoate + NAD(+) + H2O = L-2-aminoadipate + NADH + 2 H(+) [RHEA:12308]
Step 3 of 3: saccharopine dehydrogenase (NAD(+), L-lysine-forming) (EC 1.5.1.7). Genes: SODALDRAFT_346132 (A0A3N2PN70)
  L-saccharopine + NAD(+) + H2O = L-lysine + 2-oxoglutarate + NADH + H(+) [RHEA:12440]
